C5-Branched dibasic acid metabolism - Flavobacterium oryzicola
KEGG pathway foy00660
Organism: Flavobacterium oryzicola (Prokaryotes > Bacteria > Bacteroidota > Flavobacterium)
The steps and any description are KEGG's general ones. This genome's genes are matched to them by orthology.
Only part of this genome's gene assignments is listed here.
Class: Metabolism > Carbohydrate metabolism

Reactions
- D-erythro-3-Methylmalate <=> 2-Oxobutanoate. 2-Oxobutanoate + CO2 + NADH + H+ <=> D-erythro-3-Methylmalate + NAD+ (R00994, EC 1.1.1.85). Catalysed by 3-isopropylmalate dehydrogenase: leuB (PQ463_19390).
- Itaconate <=> Itaconyl-CoA. ATP + Itaconate + CoA <=> ADP + Orthophosphate + Itaconyl-CoA (R02404, EC 6.2.1.5). Catalysed by succinyl-CoA synthetase alpha subunit: sucD (PQ463_05455); succinyl-CoA synthetase beta subunit: sucC (PQ463_00385).
